One subsystem of Haecon_GEMv0.0 (haecon-GEM), a genome-scale metabolic model of Haemonchus contortus: 4 reactions and 5 genes.

1. FADH2:NAD+ oxidoreductase, EC 1.5.1.38
   FAD + H+ + NADH => FADH2 + NAD+  (cytosol)
   Evidence: PMID 10620517

2. ATP:riboflavin 5'-phosphotransferase, EC 2.7.1.26
   ATP + riboflavin => ADP + FMN + H+  (cytosol)
   Genes: V3C99_010368
   Evidence: PMID 12623014, 14630025

3. riboflavin-5-phosphate phosphohydrolase, EC 3.1.3.2
   FMN + H2O => Pi + riboflavin  (cytosol)
   Genes: V3C99_006985 or V3C99_013194 or V3C99_014279
   Evidence: PMID 12623014, 14630025

4. ATP:FMN adenylyltransferase, EC 2.7.7.2
   ATP + FMN + H+ => FAD + PPi  (cytosol)
   Genes: V3C99_013147
   Evidence: PMID 16643857, 2157358, 6298797

Genes: V3C99_010368, V3C99_006985, V3C99_013194, V3C99_014279, V3C99_013147

Subsystem: Riboflavin metabolism